Bacterial chemotaxis - Symbiobacterium thermophilum
KEGG pathway sth02030
Organism: Symbiobacterium thermophilum (Prokaryotes > Bacteria > Clostridia > Symbiobacterium)
Derived from the reference map by orthology, which does not show that the pathway is active here.
Class: Cellular Processes > Cell motility

Chemotaxis is the process by which cells sense chemical gradients in their environment and then move towards more favorable conditions. In chemotaxis, events at the receptors control autophosphorylation of the CheA histidine kinase, and the phosphohistidine is the substrate for the response regulator CheY, which catalyzes the transfer of the phosphoryl group to a conserved aspartate. The resulting CheY-P can interact with the switch mechanism in the motor. This interaction causes a change in behavior, such as in direction or speed of rotation of flagella.

[Interactions and regulation (reference wiring, genes placed by orthology)]
cheA activates cheY and cheB by phosphorylation.
cheB activates and inhibits STH1082 [mcp]/STH676 [mcp]/STH723 [mcp] by demethylation.
STH1082 [mcp]/STH676 [mcp]/STH723 [mcp] activates the complex of cheW1/cheW2/cheW3 + cheA.
cheY acts indirectly on the complex of fliY/STH2013 [fliN] + fliM + fliG.
cheY dissociates from cheC.
cheC binds cheD.
cheD activates STH1082 [mcp]/STH676 [mcp]/STH723 [mcp].
The complex of fliY/STH2013 [fliN] + fliM + fliG acts indirectly on the complex of motA + motB.
cheR activates and inhibits STH1082 [mcp]/STH676 [mcp]/STH723 [mcp] by methylation.
cheX1/cheX2/cheX3 inhibits cheY by dephosphorylation.
fliY/STH2013 [fliN] inhibits cheY by dephosphorylation.

[Genes]
STH1082: methyl-accepting chemotaxis protein [K03406]
STH676: methyl-accepting chemotaxis protein [K03406]
STH723: methyl-accepting chemotaxis protein [K03406]
cheA (STH1537): two-component sensor histidine kinase involved in chemotaxis, CheA [K03407; EC 2.7.13.3]
cheW1 (STH1356): chemotaxis signal transduction protein [K03408]
cheW2 (STH1535): chemotaxis signal transduction protein [K03408]
cheW3 (STH1536): chemotaxis signal transduction protein [K03408]
cheY (STH1540): two-component response regulator involved in modulation of flagellar, CheY [K03413]
cheC (STH1538): chemotaxis signal transduction protein [K03410]
cheX1 (STH1543): chemotaxis protein [K03409]
cheX2 (STH3008): chemotaxis protein [K03409]
cheX3 (STH3205): chemotaxis protein [K03409]
cheB (STH1541): chemotaxis protein-glutamate methylesterase [K03412; EC 3.1.1.61, 3.5.1.44]
cheD (STH1539): chemotaxis methylation protein [K03411; EC 3.5.1.44]
cheR (STH1542): chemotaxis protein methyltransferase [K00575; EC 2.1.1.80]
fliG (STH3002): flagellar motor switch protein [K02410]
fliM (STH3009): flagellar motor switch protein [K02416]
STH2013: conserved hypothetical protein [K02417]
fliY (STH2993): flagellar motor switch protein [K02417]
motA (STH2973): flagellar motor protein MotA [K02556]
motB (STH2972): flagellar motor protein MotB [K02557]
